RNA biosynthesis > RNA polymerase II-dependent transcription > transcription initiation > SNAP snRNA transcription factor complex > component SNAPC3/SRD2
Olea europaea, MapMan bin assignment (PLAZA 5.0)

Identifier: 15.3.3.7.2
Parent bin: RNA biosynthesis > RNA polymerase II-dependent transcription > transcription initiation > SNAP snRNA transcription factor complex

Genes assigned to this bin (1):
- Oeu016938.2
